A KEGG organism pathway
Organism: Physeter macrocephalus (sperm whale) (Eukaryotes > Animals > Mammals > Artiodactyla)
Genes are placed on KEGG's reference pathway by orthology. The organism may not use every step.

Genes:
* ADA (102985678): adenosine deaminase [K01488; EC 3.5.4.4]
* CD40 (102979165): tumor necrosis factor receptor superfamily member 5 [K03160]
* CD40LG (102974041): CD40 ligand [K03161]
* UNG (102993141): uracil-DNA glycosylase [K03648; EC 3.2.2.27]
* IL2RG (102979617): cytokine receptor common subunit gamma isoform X1 [K05070]
* IL7R (102992873): interleukin-7 receptor subunit alpha [K05072]
* TNFRSF13B (102978902): tumor necrosis factor receptor superfamily member 13B [K05150]
* TNFRSF13C (112065887): tumor necrosis factor receptor superfamily member 13C [K05151]
* TAP1 (102995173): antigen peptide transporter 1 [K05653; EC 7.4.2.14]
* TAP2 (102995730): antigen peptide transporter 2 [K05654; EC 7.4.2.14]
* LCK (102992010): LOW QUALITY PROTEIN: tyrosine-protein kinase Lck [K05856; EC 2.7.10.2]
* CD3D (102979567): T-cell surface glycoprotein CD3 delta chain [K06450]
* CD3E (102979279): T-cell surface glycoprotein CD3 epsilon chain [K06451]
* CD8A (102977953): T-cell surface glycoprotein CD8 alpha chain isoform X2 [K06458]
* CD8B (102977193): T-cell surface glycoprotein CD8 beta chain [K06459]
* CD19 (102980055): B-lymphocyte antigen CD19 [K06465]
* PTPRC (102988604): receptor-type tyrosine-protein phosphatase C [K06478; EC 3.1.3.48]
* CD79A (102984349): CD79A antigen [K06506]
* 112064092: immunoglobulin lambda-like polypeptide 1 [K06554]
* ICOS (102996125): inducible T-cell costimulator [K06713]
* IKBKG (102980964): NF-kappa-B essential modulator [K07210]
* 114485485: NF-kappa-B essential modulator-like isoform X1 [K07210]
* ZAP70 (102996375): tyrosine-protein kinase ZAP-70 isoform X1 [K07360; EC 2.7.10.2]
* BTK (102991038): tyrosine-protein kinase BTK [K07370; EC 2.7.10.2]
* BLNK (102980593): B-cell linker protein isoform X2 [K07371]
* CIITA (102993456): MHC class II transactivator isoform X1 [K08060; EC 2.7.11.1]
* RFX5 (102990464): DNA-binding protein RFX5 [K08061]
* RFXANK (102981790): DNA-binding protein RFXANK isoform X2 [K08062]
* RFXAP (102974203): regulatory factor X-associated protein [K08063]
* AIRE (102975542): autoimmune regulator [K10603]
* RAG1 (102992940): V(D)J recombination-activating protein 1 [K10628; EC 2.3.2.27]
* DCLRE1C (102987761): protein artemis isoform X4 [K10887; EC 3.1.-.-]
* RAG2 (102991832): V(D)J recombination-activating protein 2 [K10988]
* AICDA (102985948): single-stranded DNA cytosine deaminase [K10989; EC 3.5.4.38]
* JAK3 (102990026): tyrosine-protein kinase JAK3 [K11218; EC 2.7.10.2]
* ORAI1 (102975350): calcium release-activated calcium channel protein 1 [K16056]

This pathway is Primary immunodeficiency - Physeter macrocephalus (sperm whale).
KEGG pathway pcad05340
Class: Human Diseases > Immune disease

Primary immunodeficiencies (PIs) are a heterogeneous group of disorders, which affect cellular and humoral immunity or non-specific host defense mechanisms mediated by complement proteins, and cells such as phagocytes and natural killer (NK) cells. These disorders of the immune system cause increased susceptibility to infection, autoimmune disease, and malignancy. Most of PIs are due to genetic defects that affect cell maturation or function at different levels during hematopoiesis. Disruption of the cellular immunity is observed in patients with defects in T cells or both T and B cells. These cellular immunodeficiencies comprise 20% of all PIs. Disorders of humoral immunity affect B-cell differentiation and antibody production. They account for 70% of all PIs.
